Organism: Mus musculus
Source: Rat Genome Database disease ontology annotations
Evidence codes: ISO sequence orthology

Genes annotated directly (1):
- Tmem94 (transmembrane protein 94): ISO from OMIM; ISO from ClinVar PMID:25741868

Disease: Intellectual Developmental Disorder with Cardiac Defects and Dysmorphic Facies
Identifier: DOID:9001399
Synonyms: IDDCDF; TMEM94-RELATED CONDITION
Parent terms: is a intellectual disability; is a congenital heart disease; is a Facies
